Glycosylphosphatidylinositol (GPI)-anchor biosynthesis - Panthera uncia (snow leopard)
KEGG pathway puc00563
Organism: Panthera uncia (snow leopard) (Eukaryotes > Animals > Mammals > Carnivora)
Genes are placed on KEGG's reference pathway by orthology. The organism may not use every step.
Class: Metabolism > Glycan biosynthesis and metabolism

Cell surface proteins can be attached to the cell membrane via the glycolipid structure called glycosylphosphatidylinositol (GPI) anchor. Hundreds of GPI-anchored proteins have been identified in many eukaryotes ranging from protozoa and fungi to mammals. All protein-linked GPI anchors share a common core structure, characterized by the substructure Man (a1-4) GlcN (a1-6) myo-inositol-1P-lipid. Biosynthesis of GPI anchors proceeds in three stages: (i) preassembly of a GPI precursor in the ER membrane, (ii) attachment of the GPI to the C-terminus of a newly synthesized protein in the lumen of the ER, and (iii) lipid remodeling and/or carbohydrate side-chain modifications in the ER and the Golgi. Defects of GPI anchor biosynthesis gene result in a genetic disorder, paroxysmal nocturnal hemoglobinuria.

## GPI-anchor biosynthesis, core oligosaccharide (module M00065, complete in this genome)
1) 1-Phosphatidyl-D-myo-inositol => (GlcNAc)1 (Ino-P)1. UDP-N-acetyl-D-glucosamine + 1-Phosphatidyl-D-myo-inositol <=> UDP + G00143 (R05916, EC 2.4.1.198). Catalysed by phosphatidylinositol N-acetylglucosaminyltransferase subunit A: PIGA (125931495); phosphatidylinositol N-acetylglucosaminyltransferase subunit H: PIGH (125909425); phosphatidylinositol N-acetylglucosaminyltransferase subunit C: PIGC (125925151); phosphatidylinositol N-acetylglucosaminyltransferase subunit Q: PIGQ (125928395); phosphatidylinositol N-acetylglucosaminyltransferase subunit P: PIGP (125920740); dolichol phosphate-mannose biosynthesis regulatory protein: DPM2 (125921638); phosphatidylinositol N-acetylglucosaminyltransferase subunit Y: PIGY (125922923).
2) (GlcNAc)1 (Ino-P)1 => (GlcN)1 (Ino-P)1. G00143 + H2O <=> G00144 + Acetate (R05917, EC 3.5.1.89). Catalysed by N-acetylglucosaminylphosphatidylinositol deacetylase: PIGL (125927571).
3) (GlcN)1 (Ino-P)1 => (GlcN)1 (Ino(acyl)-P)1. G00144 + Palmitoyl-CoA <=> G00145 + CoA (R05918, EC 2.3.-.-). Catalysed by glucosaminylphosphatidylinositol acyltransferase: PIGW (125927456).
4) (GlcN)1 (Ino(acyl)-P)1 => (GlcN)1 (Ino(acyl)-P)1 (Man)1. Dolichyl phosphate D-mannose + G00145 <=> Dolichyl phosphate + G00146 (R05919, EC 2.4.1.-). Catalysed by GPI mannosyltransferase 1 subunit M: PIGM (125925614); GPI mannosyltransferase 1 subunit X: PIGX (125921582).
5) (GlcN)1 (Ino(acyl)-P)1 (Man)1 <=> (GlcN)1 (Ino(acyl)-P)1 (Man)2. G00146 + Dolichyl phosphate D-mannose <=> G13128 + Dolichyl phosphate (R12350, EC 2.4.1.-). Catalysed by GPI mannosyltransferase 2: PIGV (125912892).
6) (GlcN)1 (Ino(acyl)-P)1 (Man)2 <=> (GlcN)1 (Ino(acyl)-P)1 (Man)2 (EtN)1 (P)1. G13128 + Phosphatidylethanolamine <=> G00148 + 1,2-Diacyl-sn-glycerol (R12351, EC 2.7.-.-). Catalysed by GPI ethanolamine phosphate transferase 1: PIGN (125914482).
7) (GlcN)1 (Ino(acyl)-P)1 (Man)2 (EtN)1 (P)1 => (GlcN)1 (Ino(acyl)-P)1 (Man)3 (EtN)1 (P)1. Dolichyl phosphate D-mannose + G00148 <=> Dolichyl phosphate + G00149 (R05922, EC 2.4.1.-). Catalysed by GPI mannosyltransferase 3: PIGB (125910018).
8) (GlcN)1 (Ino(acyl)-P)1 (Man)3 (EtN)1 (P)1 => (GlcN)1 (Ino(acyl)-P)1 (Man)3 (EtN)2 (P)2. Phosphatidylethanolamine + G00149 <=> 1,2-Diacyl-sn-glycerol + G13044 (R08107, EC 2.7.-.-). Catalysed by GPI ethanolamine phosphate transferase 2/3 subunit F: PIGF (125936230); GPI ethanolamine phosphate transferase 3 subunit O: PIGO (125919169).
9) (GlcN)1 (Ino(acyl)-P)1 (Man)3 (EtN)2 (P)2 => (GlcN)1 (Ino(acyl)-P)1 (Man)3 (EtN)3 (P)3. Phosphatidylethanolamine + G13044 <=> 1,2-Diacyl-sn-glycerol + G13152 (R12702, EC 2.7.-.-). Catalysed by GPI ethanolamine phosphate transferase 2/3 subunit F: PIGF; ethanolamine phosphate transferase 2 subunit G: PIGG (125922529).

## GPI-anchor remodeling (module M00983, partly present)
1) C22970 => C22971. Reaction R13398. No gene is listed for this step.
2) C22971 => C22963. C22971 + H2O <=> C22963 + Ethanolamine phosphate (R13399, EC 3.1.-.-). Catalysed by ethanolamine phosphate phosphodiesterase: MPPE1 (125914843).
3) C22963 => C22964. C22963 + H2O <=> C22964 + Unsaturated fatty acid (R13394, EC 3.1.1.-). Catalysed by post-GPI attachment to proteins factor 3: PGAP3 (125926481).
4) C22964 => C22965. C22964 + Stearoyl-CoA <=> C22965 + CoA (R13396, EC 2.3.1.-). Catalysed by post-GPI attachment to proteins factor 2: PGAP2 (125937087).

## Further reactions
- (GlcN)1 (Ino-P)1 => 6-(alpha-D-glucosaminyl)-1D-myo-inositol. G00144 + H2O <=> 6-(alpha-D-glucosaminyl)-1D-myo-inositol + Phosphatidate (R06623, EC 3.1.4.50). Catalysed by glycosylphosphatidylinositol phospholipase D: GPLD1 (125939406).
- Dolichyl phosphate D-mannose + (GlcN)1 (Ino(acyl)-P)1 (Man)3 (EtN)1 (P)1 => (GlcN)1 (Ino(acyl)-P)1 (Man)4 (EtN)1 (P)1. Dolichyl phosphate D-mannose + G00149 <=> Dolichyl phosphate + G00140 (R07129, EC 2.4.1.-). Catalysed by GPI mannosyltransferase 4: PIGZ (125921049).
- (GlcN)1 (Ino(acyl)-P)1 (Man)4 (EtN)1 (P)1 + Phosphatidylethanolamine => (GlcN)1 (Ino(acyl)-P)1 (Man)4 (EtN)2 (P)2. Phosphatidylethanolamine + G00140 <=> 1,2-Diacyl-sn-glycerol + G00141 (R05923, EC 2.7.-.-). Catalysed by GPI ethanolamine phosphate transferase 2/3 subunit F: PIGF; GPI ethanolamine phosphate transferase 3 subunit O: PIGO.
- (GlcN)1 (Ino(acyl)-P)1 (Man)4 (EtN)2 (P)2 + Phosphatidylethanolamine => (GlcN)1 (Ino(acyl)-P)1 (Man)4 (EtN)3 (P)3. Phosphatidylethanolamine + G00141 <=> 1,2-Diacyl-sn-glycerol + G00151 (R05924, EC 2.7.-.-). Catalysed by GPI ethanolamine phosphate transferase 2/3 subunit F: PIGF; ethanolamine phosphate transferase 2 subunit G: PIGG.
- C22966 => C22967. C22966 + H2O <=> C22967 + Unsaturated fatty acid (R13395, EC 3.1.1.-). Catalysed by post-GPI attachment to proteins factor 3: PGAP3.
- (GlcN)1 (Man)3 (EtN)2 (P)2 (protein)1 (Ino-P)1 => (GalNAc)1 (GlcN)1 (Man)3 (EtN)2 (P)2 (protein)1 (Ino-P)1. UDP-N-acetyl-D-galactosamine + G13046 <=> UDP + G13350 (R13390). Catalysed by post-GPI attachment to proteins factor 4: PGAP4 (125926113).
- (GalNAc)1 (GlcN)1 (Man)3 (EtN)2 (P)2 (protein)1 (Ino-P)1 => (Gal)1 (GalNAc)1 (GlcN)1 (Man)3 (EtN)2 (P)2 (protein)1 (Ino-P)1. UDP-D-galactose + G13350 <=> UDP + G13351 (R13391, EC 2.4.1.62). Catalysed by ganglioside galactosyltransferase: B3GALT4 (125938369).

## Other genes on the map
- PIGK (125912489): GPI-anchor transamidase subunit K [K05290]
- GPAA1 (125924311): GPI-anchor transamidase subunit GAA1 [K05289]
- PIGS (125926825): GPI-anchor transamidase subunit S [K05291]
- PIGU (125936084): GPI-anchor transamidase subunit U [K05293]
- PIGT (125936545): GPI-anchor transamidase subunit T [K05292]

## Compounds on the reference map, across all species
Palmitoyl-CoA; Hexadecanoic acid; Ethanolamine phosphate; Phosphatidylethanolamine; Stearoyl-CoA; 1-Phosphatidyl-D-myo-inositol; Cerotoyl-CoA; C22963; C22964; C22965; C22966; C22967; C22968; C22970; C22971; C22972; (GlcN)1 (Ino(acyl)-P)1 (Man)4 (EtN)1 (P)1; (GlcN)1 (Ino(acyl)-P)1 (Man)4 (EtN)2 (P)2; (GlcN)1 (Ino(acyl)-P)1 (Man)4 (EtN)3 (P)3 (protein)1; (GlcNAc)1 (Ino-P)1; (GlcN)1 (Ino-P)1; (GlcN)1 (Ino(acyl)-P)1; (GlcN)1 (Ino(acyl)-P)1 (Man)1; (GlcN)1 (Ino(acyl)-P)1 (Man)2 (EtN)1 (P)1; (GlcN)1 (Ino(acyl)-P)1 (Man)3 (EtN)1 (P)1; (GlcN)1 (Ino(acyl)-P)1 (Man)4 (EtN)3 (P)3; UDP-N-acetyl-D-glucosamine; Dolichyl phosphate D-mannose; 6-(alpha-D-glucosaminyl)-1D-myo-inositol; (GlcN)1 (Ino(acyl)-P)1 (Man)3 (EtN)2 (P)2; (GlcN)1 (Man)3 (EtN)2 (P)2 (protein)1 (Ino-P)1; (GlcN)1 (Ino(acyl)-P)1 (Man)2; (GlcN)1 (Ino(acyl)-P)1 (Man)3 (EtN)3 (P)3 (protein)1; (GlcN)1 (Man)3 (EtN)3 (P)3 (protein)1 (Ino-P)1; (GlcN)1 (Ino(acyl)-P)1 (Man)3 (EtN)3 (P)3; (GalNAc)1 (GlcN)1 (Man)3 (EtN)2 (P)2 (protein)1 (Ino-P)1; (Gal)1 (GalNAc)1 (GlcN)1 (Man)3 (EtN)2 (P)2 (protein)1 (Ino-P)1; (Gal)1 (GalNAc)1 (GlcN)1 (Man)3 (Neu5Ac)1 (EtN)2 (P)2 (protein)1 (Ino-P)1; (GlcN)1 (Man)4 (EtN)3 (P)3 (protein)1 (Ino-P)1; (GlcN)1 (Man)4 (EtN)3 (P)3 (protein)1 (Cer)1 (Ino-P)1; (GlcN)1 (Man)4 (EtN)2 (P)2 (protein)1 (Cer)1 (Ino-P)1; (GlcN)1 (Man)4 (EtN)1 (P)1 (protein)1 (Cer)1 (Ino-P)1; (GlcN)1 (Man)5 (EtN)1 (P)1 (protein)1 (Cer)1 (Ino-P)1; (GlcN)1 (Man)4 (EtN)2 (P)2 (protein)1 (Ino-P)1; (GlcN)1 (Man)4 (EtN)1 (P)1 (protein)1 (Ino-P)1

## Modules complete in this genome
- GPI-anchor biosynthesis, core oligosaccharide (M00065)

## Related pathways
- N-Glycan biosynthesis; Glycerophospholipid metabolism
